Organism: Marchantia polymorpha
Source: MapMan bin assignment (MapMan store resource 538)

Genes assigned to this bin (1):
- mapoly0043s0003

MapMan bin: Coenzyme metabolism > prenylquinone biosynthesis > solanesyl diphosphate synthase activities > trans-long-chain prenyl diphosphate synthase (PPPS)
Identifier: 7.8.2.2
Parent bin: Coenzyme metabolism > prenylquinone biosynthesis > solanesyl diphosphate synthase activities
